Organism: Canis familiaris

Inferred computationally, by protein orthology, from the curated human pathway; names of forms and residue numbers follow that pathway's proteins.

Steps in order, forming a cycle whose starting point here is arbitrary:

Reaction 1: DHTKD1 dimer decarboxylates 2-OA
Lipo-K110-DLST + H+ + 2-OA → GlutaryllipoH2-K110-DLST + CO2
Compartment: mitochondrial matrix
Catalyst: OADH complex, oxidoreductase activity, acting on the aldehyde or oxo group of donors, disulfide as acceptor (active unit: DHTKD1 dimer) (EC 1.2.4)
Where:
  Lipo-K110-DLST: with N6-lipoyl-L-lysine at 110
  2-OA = 2-oxoadipate(2-)
  GlutaryllipoH2-K110-DLST: with N6-lipoyl-L-lysine at 110
  OADH complex = complex of 8 lipo-DLST trimer, 8 DHTKD1 dimer, 6 DLD dimer:2xFAD
  lipo-DLST trimer = complex of 3 Lipo-K110-DLST
  DHTKD1 dimer = complex of 2 DHTKD1:ThDP:Mg2+
  DHTKD1:ThDP:Mg2+ = complex of DHTKD1, TPP, Mg2+
  TPP = thiamine(1+) diphosphate(3-)
  DLD dimer:2xFAD = complex of 2 DLD, 2 FAD
References, PMID: 32633484, 35052424, 37880984, 23141294, 29191460, 25860818, 32695416
Follows, from another pathway: 2-oxoglutarate + L-2-aminoadipate => 2-oxoadipate + L-glutamate; Exchange of cytosolic 2-oxoadipate for mitochondrial 2-oxoglutarate
Followed by: step 2

Reaction 2: DLST transfers glutaryl to CoA
H+ + CoA + GlutaryllipoH2-K110-DLST → LipoH2-K110-DLST + GL-CoA
Compartment: mitochondrial matrix
Catalyst: OADH complex, peptide glutaryltransferase activity (active unit: lipo-DLST trimer)
Where:
  CoA = coenzyme A(4-)
  LipoH2-K110-DLST: with N6-lipoyl-L-lysine at 110
  GL-CoA = glutaryl-CoA(5-)
References, PMID: 29191460, 30929736
Followed by: step 3
Leads on, in another pathway, to: glutaryl-CoA + FAD => crotonyl-CoA + FADH2 + CO2

Reaction 3: DLD dimer dehydrogenates dihydrolipoyl
LipoH2-K110-DLST + NAD → Lipo-K110-DLST + H+ + NADH
Compartment: mitochondrial matrix
Catalyst: OADH complex, dihydrolipoyl dehydrogenase (NADH) activity (active unit: DLD dimer:2xFAD) (EC 1.8.1.4)
References, PMID: 26456061, 28579060, 15946682, 29191460, 37701333
Followed by: step 1

Members (3): DHTKD1, DLD, DLST

These steps make up the pathway: OADH complex synthesizes glutaryl-CoA from 2-OA
Reactome R-CFA-9858328

Part of: Lysine catabolism

References, PMID: 32303640, 29191460, 33946784, 32695416